A KEGG organism pathway
Organism: Paenibacillus glucanolyticus (Prokaryotes > Bacteria > Bacilli > Paenibacillus)
Derived from the reference map by orthology, which does not show that the pathway is active here.
Only part of this genome's gene assignments is listed here.

[Genes]
* A3958_10025: DNA-directed RNA polymerase subunit delta [K03048]

Name of this pathway: RNA polymerase - Paenibacillus glucanolyticus
KEGG pathway pglu03020
Class: Genetic Information Processing > Transcription
